Organism: Leptospira brenneri. Proteins placed by automatic annotation (unreviewed entries).

Sub-pathway: 5-phospho-alpha-D-ribose 1-diphosphate from D-ribose 5-phosphate (route I)
Step 1 of 1: ribose-phosphate diphosphokinase (EC 2.7.6.1). Genes: prs (EHQ30_06990, A0A5F1ZBA2)
  D-ribose 5-phosphate + ATP = 5-phospho-alpha-D-ribose 1-diphosphate + AMP + H(+) [RHEA:15609]

Pathway: 5-phospho-alpha-D-ribose 1-diphosphate biosynthesis (metabolic intermediate biosynthesis) in Leptospira brenneri.
